Organism: Vibrio ziniensis. Proteins placed by automatic annotation (unreviewed entries).

Member: chorismate lyase (EC 4.1.3.40). Genes: ubiC (G5S32_00520, A0A6G7CEQ6)
  chorismate = 4-hydroxybenzoate + pyruvate [RHEA:16505]
Member: 4-hydroxybenzoate polyprenyltransferase (EC 2.5.1.39). Genes: ubiA (G5S32_00525, A0A6G7CEM8)
  all-trans-octaprenyl diphosphate + 4-hydroxybenzoate = 4-hydroxy-3-(all-trans-octaprenyl)benzoate + diphosphate [RHEA:27782]
Member: 2-methoxy-6-polyprenyl-1,4-benzoquinol methylase (EC 2.1.1.201); demethylmenaquinone methyltransferase (EC 2.1.1.163). Genes: ubiE (G5S32_14480, A0A6G7CLS2)
  a 2-methoxy-6-(all-trans-polyprenyl)benzene-1,4-diol + S-adenosyl-L-methionine = a 5-methoxy-2-methyl-3-(all-trans-polyprenyl)benzene-1,4-diol + S-adenosyl-L-homocysteine + H(+) [RHEA:28286]
  a 2-demethylmenaquinol + S-adenosyl-L-methionine = a menaquinol + S-adenosyl-L-homocysteine + H(+) [RHEA:42640]
Member: 3-demethylubiquinol 3-O-methyltransferase (EC 2.1.1.64); 2-polyprenyl-6-hydroxyphenol methylase (EC 2.1.1.222). Genes: ubiG (G5S32_08220, A0A6G7CME1)
  a 3-demethylubiquinol + S-adenosyl-L-methionine = a ubiquinol + S-adenosyl-L-homocysteine + H(+) [RHEA:44380]
  a 3-(all-trans-polyprenyl)benzene-1,2-diol + S-adenosyl-L-methionine = a 2-methoxy-6-(all-trans-polyprenyl)phenol + S-adenosyl-L-homocysteine + H(+) [RHEA:31411]
Other members. Genes: ubiK (G5S32_00290, A0A6G7CEH0), G5S32_02135 (A0A6G7CFG9), ubiH (G5S32_02130, A0A6G7CFL8), G5S32_03960 (A0A6G7CGJ0), ubiT (G5S32_11665, A0A6G7CKG0), ubiV (G5S32_11680, A0A6G7CKI1), ubiU (G5S32_11675, A0A6G7CKN7), ubiD (G5S32_13670, A0A6G7CLC1), ubiB (G5S32_14470, A0A6G7CLU3), ubiJ (G5S32_14475, A0A6G7CLZ8)

Pathway: ubiquinone biosynthesis (cofactor biosynthesis) in Vibrio ziniensis.
